EMBL GEMs Treponema bryantii NK4A124: Exchange and demand reactions
Organism: Treponema bryantii NK4A124
129 reactions.

Boundary reactions, extracellular space, both ways: D-Glucose; H2O; H+; 2 Hydroxymethyl phenol; L-Leucine; 3-Methylbutanoic acid; 3-Oxoadipate; 4-Hydroxybenzoate; L-Alanine; 4-Hydroxy-L-threonine; Chloride; Dextrin; L-Arabinose; L Arabinitol; Acetaldehyde; Acetate; N-Acetyl-D-mannosamine; Phosphate; Riboflavin; Ammonium; Adenine; L-Malate; D-Alanine; Glycine; L-Arginine; Cys-Gly; Maltotriose; Fe3+; Arbutin; L-Lysine; Ornithine; L-Aspartate; Potassium; L-Proline; Cellobiose; Methanol; Alpha Methyl D glucoside; Beta Methylglucoside; Butanol; Butyrate (n-C4:0); Benzoate; Calcium; Citrate; Magnesium; Mn2+; Co2+; Zinc; Succinate; Formate; Cold adapted KDO(2)-lipid (A); Oxalate; CO2; Coenzyme A; Cu2+; O2; L-Glutamate; Decanoate (n-C10:0); Deoxycytidine; D-Serine; Ethanolamine; Ethanol; H2; Fe2+; Folate; D-Fructose; Fumarate; D-Glucose 1-phosphate; Alpha-D-Galactose 1-phosphate; D-Galactose; Reduced glutathione; D-Glucuronate; Beta-1,3/1,4-glucan (Barley, n=6, Glc beta1->3,4 Glc); Beta-1,3/1,4-glucan (Barley, n=4, Glc beta1->3,4 Glc); Glycolate; Glycerol; Oxidized glutathione; Hydrogen peroxide; Guanine; Hydrogen sulfide; 4-Hydroxyphenylacetate; Hydroquinone; Hypoxanthine; L-Isoleucine; Indole; Alpha L Arabinan; Lactose; L-Lactate; Laminaribiose; Laminarin (n=30 repeat units, beta -1,3 glc); Melibiose; L-Methionine; Methanesulfonate; Nitrogen; Nicotinate; Nitrite; Nitrate; Undecaprenyl diphosphate galactose-rhamnose-mannose-abequose-acetyl; Octanoate (n-C8:0); Phenylacetic acid; Propionate (n-C3:0); Putrescine; Pyruvate; Sulfate; L-Valine; Raffinose; Spermidine; D-Ribose; Salmochelin-S4-Fe-III; Salmochelin-S4; Salicin; Shikimate; Sulfite; Sulfur; Thiamin; Toluene; Trehalose; Thiosulfate; Uracil; Xylan (12 backbone units, 3 glcur side chain); Xylan (4 backbone units, 1 glcur side chain); Xylan (8 backbone units, 2 glcur side chain); Xylotriose; D-Xylose; Xylobiose; L-Xylulose.

Boundary reactions, cytosol, leaves the system: 4-Hydroxy-benzyl alcohol; 5'-deoxyribose; Lipoate (protein bound); (2R,4S)-2-methyl-2,3,3,4-tetrahydroxytetrahydrofuran.